DUMP biosynthesis in Novosphingobium chloroacetimidivorans

Class: Pyrimidine metabolism. Proteins placed by automatic annotation (unreviewed entries).

Sub-pathway: dUMP from dCTP (dUTP route)
Step 1 of 2: dCTP deaminase (EC 3.5.4.13). Genes: dcd (HNO88_004124, A0A7W7NYR1)
  dCTP + H2O + H(+) = dUTP + NH4(+) [RHEA:22680]
Step 2 of 2: dUTP diphosphatase (EC 3.6.1.23). Genes: dut (HNO88_002752, A0A7W7KC24)
  dUTP + H2O = dUMP + diphosphate + H(+) [RHEA:10248]
